One subsystem of AGORA2 Lachnospiraceae nov ERR1022277, a genome-scale metabolic model of Lachnospiraceae nov ERR1022277, version 2.01: 5 reactions and 6 genes.
Reactions are grouped by the subsystem they have in other AGORA2 strains.

- LL-2,6-Diaminoheptanedioate + 2-Oxoglutarate <-> L-glutamate + H2O + H+ + 2,3,4,5-Tetrahydrodipicolinate in the cytoplasm. L,L-diaminopimelate aminotransferase (EC 2.6.1.83), encoded by ERR1022277.contigs.RAST.CDS.1023.
- LL-2,6-Diaminoheptanedioate <-> meso-2,6-Diaminoheptanedioate in the cytoplasm. diaminopimelate epimerase (EC 5.1.1.7), encoded by ERR1022277.contigs.RAST.CDS.2103.
- meso-2,6-Diaminoheptanedioate + H+ -> CO2 + L-lysine in the cytoplasm. diaminopimelate decarboxylase (EC 4.1.1.20), encoded by ERR1022277.contigs.RAST.CDS.1424 or ERR1022277.contigs.RAST.CDS.2547.
- H+ + L-lysine -> 1,5-Diaminopentane + CO2 in the cytoplasm. lysine decarboxylase (EC 4.1.1.18), encoded by ERR1022277.contigs.RAST.CDS.2200 or ERR1022277.contigs.RAST.CDS.1541.
- L-2-Amino-6-oxopimelate -> H2O + H+ + 2,3,4,5-Tetrahydrodipicolinate in the cytoplasm. L-2-Amino-6-oxopimelate conversion to 2,3,4,5-Tetrahydrodipicolinate (spontaneous), no gene assigned.

Subsystem: Lysine metabolism